A KEGG organism pathway
Organism: Phasianus colchicus (Ring-necked pheasant) (Eukaryotes > Animals > Birds > Galliformes)
Derived from the reference map by orthology, which does not show that the pathway is active here.

## Reaction sequence 1
1) AMP => IMP. AMP + H2O <=> IMP + Ammonia (R00181, EC 3.5.4.6). Catalysed by AMP deaminase: AMPD1 (116236991), AMPD2 (116238752), AMPD3 (116243043).
2) IMP => Inosine. IMP + H2O <=> Inosine + Orthophosphate (R01126, EC 3.1.3.5). Catalysed by 5'-nucleotidase: NT5C1A (116229942), 116231320, NT5C2 (116231657), NT5M (116237358), NT5C1B (116240469), 116243050; 5'-nucleotidase: NT5E (116240721).
3) From the substrate of step 1: AMP => Adenosine. AMP + H2O <=> Adenosine + Orthophosphate (R00183, EC 3.1.3.5). Catalysed by 5'-nucleotidase: NT5C1A, 116231320, NT5C2, NT5M, NT5C1B, 116243050; 5'-nucleotidase: NT5E.
4) Adenosine => Inosine. Adenosine + H2O <=> Inosine + Ammonia (R01560, EC 3.5.4.4). Catalysed by adenosine deaminase: ADA (116227487); purine-nucleoside/S-methyl-5'-thioadenosine phosphorylase / adenosine deaminase: LACC1 (116244166); adenosine deaminase CECR1: ADA2 (116226871).
5) Inosine <=> Hypoxanthine. Inosine + Orthophosphate <=> Hypoxanthine + alpha-D-Ribose 1-phosphate (R01863, EC 2.4.2.1). Catalysed by purine-nucleoside phosphorylase: PNP (116243882); purine-nucleoside/S-methyl-5'-thioadenosine phosphorylase / adenosine deaminase: LACC1.
6) Hypoxanthine => Xanthine. Hypoxanthine + NAD+ + H2O <=> Xanthine + NADH + H+ (R01768, EC 1.17.1.4). Catalysed by xanthine dehydrogenase/oxidase: XDH (116235286). Alternatively: Hypoxanthine + Oxygen + H2O <=> Xanthine + Hydrogen peroxide (R01769, EC 1.17.3.2). Catalysed by xanthine dehydrogenase/oxidase: XDH.
7) Xanthine => Urate. Xanthine + NAD+ + H2O <=> Urate + NADH + H+ (R02103, EC 1.17.1.4). Catalysed by xanthine dehydrogenase/oxidase: XDH. Alternatively: Xanthine + H2O + Oxygen <=> Urate + Hydrogen peroxide (R02107, EC 1.17.3.2). Catalysed by xanthine dehydrogenase/oxidase: XDH.

## Reaction sequence 2
1) IMP => N6-(1,2-Dicarboxyethyl)-AMP. GTP + IMP + L-Aspartate <=> GDP + Orthophosphate + N6-(1,2-Dicarboxyethyl)-AMP (R01135, EC 6.3.4.4). Catalysed by adenylosuccinate synthase: ADSS2 (116228681), ADSS1 (116228801).
2) N6-(1,2-Dicarboxyethyl)-AMP => AMP. N6-(1,2-Dicarboxyethyl)-AMP <=> Fumarate + AMP (R01083, EC 4.3.2.2). Catalysed by adenylosuccinate lyase: ADSL (116233373).
3) AMP <=> ADP. ATP + AMP <=> 2 ADP (R00127, EC 2.7.4.3). Catalysed by adenylate kinase: AK7 (116228869), AK2 (116229951), AK5 (116233638), AK1 (116234194), AK8 (116234281), AK4 (116235615); adenylate kinase: AK6 (116235321); adenylate/nucleoside-diphosphate kinase: AK9 (116240769). Alternatively: Nucleoside triphosphate + AMP <=> NDP + ADP (R00333, EC 2.7.4.10). Catalysed by nucleoside-triphosphate--adenylate kinase: AK3 (116237164).
4) ADP <=> ATP. ATP + NDP <=> ADP + Nucleoside triphosphate (R00331, EC 2.7.4.6). Catalysed by nucleoside-diphosphate kinase: NME3 (116230290), NME4 (116230292), 116232403, 116232404, NME6 (116238653), NME7 (116242439); adenylate/nucleoside-diphosphate kinase: AK9.

## Reaction sequence 3
1) IMP => Xanthosine 5'-phosphate. IMP + NAD+ + H2O <=> Xanthosine 5'-phosphate + NADH + H+ (R01130, EC 1.1.1.205). Catalysed by IMP dehydrogenase: IMPDH2 (116237464).
2) Xanthosine 5'-phosphate => GMP. ATP + Xanthosine 5'-phosphate + Ammonia <=> AMP + Diphosphate + GMP (R01230, EC 6.3.5.2). Catalysed by GMP synthase (glutamine-hydrolysing): GMPS (116235461). Alternatively: ATP + Xanthosine 5'-phosphate + L-Glutamine + H2O <=> AMP + Diphosphate + GMP + L-Glutamate (R01231, EC 6.3.5.2). Catalysed by GMP synthase (glutamine-hydrolysing): GMPS.
3) GMP <=> GDP. ATP + GMP <=> ADP + GDP (R00332, EC 2.7.4.8). Catalysed by guanylate kinase: GUK1 (116238300).
4) GDP <=> GTP. ATP + GDP <=> ADP + GTP (R00330, EC 2.7.4.6). Catalysed by nucleoside-diphosphate kinase: NME3, NME4, 116232403, 116232404, NME6, NME7; adenylate/nucleoside-diphosphate kinase: AK9.

## Reaction sequence 4
1) GMP => Guanosine. GMP + H2O <=> Guanosine + Orthophosphate (R01227, EC 3.1.3.5). Catalysed by 5'-nucleotidase: NT5C1A, 116231320, NT5C2, NT5M, NT5C1B, 116243050; 5'-nucleotidase: NT5E.
2) Guanosine <=> Guanine. Guanosine + Orthophosphate <=> Guanine + alpha-D-Ribose 1-phosphate (R02147, EC 2.4.2.1). Catalysed by purine-nucleoside phosphorylase: PNP; purine-nucleoside/S-methyl-5'-thioadenosine phosphorylase / adenosine deaminase: LACC1.
3) Guanine => Xanthine. Guanine + H2O <=> Xanthine + Ammonia (R01676, EC 3.5.4.3). Catalysed by guanine deaminase: GDA (116238854).
4) Xanthine => Urate. Reaction R02103 (XDH), as in step 7 of reaction sequence 1. Alternatively: Reaction R02107 (XDH), as in step 7 of reaction sequence 1.

## Reaction sequence 5
1) ADP => dADP. dADP + Thioredoxin disulfide + H2O <=> Thioredoxin + ADP (R02017, EC 1.17.4.1). Catalysed by ribonucleoside-diphosphate reductase subunit M1: RRM1 (116232705); ribonucleoside-diphosphate reductase subunit M2: RRM2B (116227540), RRM2 (116240611).
2) dADP <=> dATP. ATP + dADP <=> ADP + dATP (R01137, EC 2.7.4.6). Catalysed by nucleoside-diphosphate kinase: NME3, NME4, 116232403, 116232404, NME6, NME7; adenylate/nucleoside-diphosphate kinase: AK9.
3) New starting compound: GDP => dGDP. dGDP + Thioredoxin disulfide + H2O <=> GDP + Thioredoxin (R02019, EC 1.17.4.1). Catalysed by ribonucleoside-diphosphate reductase subunit M1: RRM1; ribonucleoside-diphosphate reductase subunit M2: RRM2B, RRM2.
4) dGDP <=> dGTP. ATP + dGDP <=> ADP + dGTP (R01857, EC 2.7.4.6). Catalysed by nucleoside-diphosphate kinase: NME3, NME4, 116232403, 116232404, NME6, NME7; adenylate/nucleoside-diphosphate kinase: AK9.
5) New starting compound: CDP => dCDP. dCDP + Thioredoxin disulfide + H2O <=> Thioredoxin + CDP (R02024, EC 1.17.4.1). Catalysed by ribonucleoside-diphosphate reductase subunit M1: RRM1; ribonucleoside-diphosphate reductase subunit M2: RRM2B, RRM2.
6) dCDP => dCTP. ATP + dCDP <=> ADP + dCTP (R02326, EC 2.7.4.6). Catalysed by nucleoside-diphosphate kinase: NME3, NME4, 116232403, 116232404, NME6, NME7; adenylate/nucleoside-diphosphate kinase: AK9.
7) New starting compound: UDP => dUDP. dUDP + Thioredoxin disulfide + H2O <=> Thioredoxin + UDP (R02018, EC 1.17.4.1). Catalysed by ribonucleoside-diphosphate reductase subunit M1: RRM1; ribonucleoside-diphosphate reductase subunit M2: RRM2B, RRM2.
8) dUDP => dUTP. ATP + dUDP <=> ADP + dUTP (R02331, EC 2.7.4.6). Catalysed by nucleoside-diphosphate kinase: NME3, NME4, 116232403, 116232404, NME6, NME7; adenylate/nucleoside-diphosphate kinase: AK9.

## Reaction sequence 6 (genes listed for only part of it)
1) 5-Phospho-alpha-D-ribose 1-diphosphate + L-Glutamine => 5-Phosphoribosylamine. 5-Phosphoribosylamine + Diphosphate + L-Glutamate <=> L-Glutamine + 5-Phospho-alpha-D-ribose 1-diphosphate + H2O (R01072, EC 2.4.2.14). Catalysed by amidophosphoribosyltransferase: PPAT (116225926).
2) 5-Phosphoribosylamine => 5'-Phosphoribosylglycinamide. ATP + 5-Phosphoribosylamine + Glycine <=> ADP + Orthophosphate + 5'-Phosphoribosylglycinamide (R04144, EC 6.3.4.13). Catalysed by phosphoribosylamine--glycine ligase / phosphoribosylglycinamide formyltransferase / phosphoribosylformylglycinamidine cyclo-ligase: 116241974, GART (116241995).
3) 5'-Phosphoribosylglycinamide => 5'-Phosphoribosyl-N-formylglycinamide. 10-Formyltetrahydrofolate + 5'-Phosphoribosylglycinamide <=> Tetrahydrofolate + 5'-Phosphoribosyl-N-formylglycinamide (R04325, EC 2.1.2.2). Catalysed by phosphoribosylamine--glycine ligase / phosphoribosylglycinamide formyltransferase / phosphoribosylformylglycinamidine cyclo-ligase: 116241974, GART.
4) 5'-Phosphoribosyl-N-formylglycinamide => 2-(Formamido)-N1-(5'-phosphoribosyl)acetamidine. Reaction R04463. No gene is listed for this step.
5) 2-(Formamido)-N1-(5'-phosphoribosyl)acetamidine => Aminoimidazole ribotide. ATP + 2-(Formamido)-N1-(5'-phosphoribosyl)acetamidine <=> ADP + Orthophosphate + Aminoimidazole ribotide (R04208, EC 6.3.3.1). Catalysed by phosphoribosylamine--glycine ligase / phosphoribosylglycinamide formyltransferase / phosphoribosylformylglycinamidine cyclo-ligase: 116241974, GART.
6) Aminoimidazole ribotide => 5-Carboxyamino-1-(5-phospho-D-ribosyl)imidazole. Reaction R07404. No gene is listed for this step.
7) 5-Carboxyamino-1-(5-phospho-D-ribosyl)imidazole <=> 1-(5-Phospho-D-ribosyl)-5-amino-4-imidazolecarboxylate. Reaction R07405. No gene is listed for this step.
* Alternative to steps 6-7: Aminoimidazole ribotide <=> 1-(5-Phospho-D-ribosyl)-5-amino-4-imidazolecarboxylate. 1-(5-Phospho-D-ribosyl)-5-amino-4-imidazolecarboxylate <=> Aminoimidazole ribotide + CO2 (R04209, EC 4.1.1.21). Catalysed by phosphoribosylaminoimidazole carboxylase / phosphoribosylaminoimidazole-succinocarboxamide synthase: PAICS (116225927).
8) 1-(5-Phospho-D-ribosyl)-5-amino-4-imidazolecarboxylate <=> 1-(5'-Phosphoribosyl)-5-amino-4-(N-succinocarboxamide)-imidazole. ATP + 1-(5-Phospho-D-ribosyl)-5-amino-4-imidazolecarboxylate + L-Aspartate <=> ADP + Orthophosphate + 1-(5'-Phosphoribosyl)-5-amino-4-(N-succinocarboxamide)-imidazole (R04591, EC 6.3.2.6). Catalysed by phosphoribosylaminoimidazole carboxylase / phosphoribosylaminoimidazole-succinocarboxamide synthase: PAICS.
9) 1-(5'-Phosphoribosyl)-5-amino-4-(N-succinocarboxamide)-imidazole <=> 1-(5'-Phosphoribosyl)-5-amino-4-imidazolecarboxamide. 1-(5'-Phosphoribosyl)-5-amino-4-(N-succinocarboxamide)-imidazole <=> Fumarate + 1-(5'-Phosphoribosyl)-5-amino-4-imidazolecarboxamide (R04559, EC 4.3.2.2). Catalysed by adenylosuccinate lyase: ADSL.
10) 1-(5'-Phosphoribosyl)-5-amino-4-imidazolecarboxamide => 1-(5'-Phosphoribosyl)-5-formamido-4-imidazolecarboxamide. 10-Formyltetrahydrofolate + 1-(5'-Phosphoribosyl)-5-amino-4-imidazolecarboxamide <=> Tetrahydrofolate + 1-(5'-Phosphoribosyl)-5-formamido-4-imidazolecarboxamide (R04560, EC 2.1.2.3). Catalysed by phosphoribosylaminoimidazolecarboxamide formyltransferase / IMP cyclohydrolase: ATIC (116236058).
11) 1-(5'-Phosphoribosyl)-5-formamido-4-imidazolecarboxamide <=> IMP. IMP + H2O <=> 1-(5'-Phosphoribosyl)-5-formamido-4-imidazolecarboxamide (R01127, EC 3.5.4.10). Catalysed by phosphoribosylaminoimidazolecarboxamide formyltransferase / IMP cyclohydrolase: ATIC.

## Further reactions
* Urate => 5-Hydroxyisourate. Urate + Oxygen + H2O <=> 5-Hydroxyisourate + Hydrogen peroxide (R02106, EC 1.7.3.3). Catalysed by urate oxidase: 116233357.
* D-Ribose 5-phosphate => 5-Phospho-alpha-D-ribose 1-diphosphate. ATP + D-Ribose 5-phosphate <=> AMP + 5-Phospho-alpha-D-ribose 1-diphosphate (R01049, EC 2.7.6.1). Catalysed by ribose-phosphate pyrophosphokinase: PRPS1 (116229556), PRPS2 (116230745).
* 1-(5'-Phosphoribosyl)-5-amino-4-imidazolecarboxamide <=> 5-Amino-4-imidazolecarboxyamide. 1-(5'-Phosphoribosyl)-5-amino-4-imidazolecarboxamide + Diphosphate <=> 5-Amino-4-imidazolecarboxyamide + 5-Phospho-alpha-D-ribose 1-diphosphate (R04378, EC 2.4.2.7). Catalysed by adenine phosphoribosyltransferase: APRT (116243928).
* Hypoxanthine => IMP. IMP + Diphosphate <=> Hypoxanthine + 5-Phospho-alpha-D-ribose 1-diphosphate (R01132, EC 2.4.2.8). Catalysed by hypoxanthine phosphoribosyltransferase: HPRT1 (116229631), 116243664.
* Adenine <=> Deoxyadenosine. Deoxyadenosine + Orthophosphate <=> Adenine + 2-Deoxy-D-ribose 1-phosphate (R02557, EC 2.4.2.1). Catalysed by purine-nucleoside phosphorylase: PNP.
* Deoxyadenosine => dAMP. ATP + Deoxyadenosine <=> ADP + dAMP (R02089, EC 2.7.1.76). Catalysed by deoxycitidine/deoxyadenosine/deoxyguanosine kinase: DCK (116231179), 116232174.
* dAMP <=> dADP. ATP + dAMP <=> ADP + dADP (R01547, EC 2.7.4.3). Catalysed by adenylate kinase: AK7, AK2, AK5, AK1, AK8, AK4; adenylate kinase: AK6; adenylate/nucleoside-diphosphate kinase: AK9.
* dAMP <=> Deoxyadenosine. dAMP + H2O <=> Deoxyadenosine + Orthophosphate (R02088, EC 3.1.3.5, 3.1.3.89). Catalysed by 5'-nucleotidase: NT5C1A, 116231320, NT5C2, NT5M, NT5C1B, 116243050; 5'-deoxynucleotidase: HDDC2 (116240606); 5'-nucleotidase: NT5E.
* Deoxyadenosine => Deoxyinosine. Deoxyadenosine + H2O <=> Deoxyinosine + Ammonia (R02556, EC 3.5.4.4). Catalysed by adenosine deaminase: ADA; adenosine deaminase CECR1: ADA2.
* Deoxyinosine <=> Hypoxanthine. Deoxyinosine + Orthophosphate <=> Hypoxanthine + 2-Deoxy-D-ribose 1-phosphate (R02748, EC 2.4.2.1). Catalysed by purine-nucleoside phosphorylase: PNP.
* Adenine => 8-Hydroxyadenine. Adenine + NAD+ + H2O <=> 8-Hydroxyadenine + NADH + H+ (R12987, EC 1.17.1.4). Catalysed by xanthine dehydrogenase/oxidase: XDH.
* 8-Hydroxyadenine => 2,8-Dihydroxyadenine. 8-Hydroxyadenine + NAD+ + H2O <=> 2,8-Dihydroxyadenine + NADH + H+ (R12988, EC 1.17.1.4). Catalysed by xanthine dehydrogenase/oxidase: XDH.
* 8-Hydroxyadenine => 2,8-Dihydroxyadenine. 8-Hydroxyadenine + H2O + Oxygen <=> 2,8-Dihydroxyadenine + Hydrogen peroxide (R12990, EC 1.17.3.2). Catalysed by xanthine dehydrogenase/oxidase: XDH.
* Adenine => 8-Hydroxyadenine. Adenine + H2O + Oxygen <=> 8-Hydroxyadenine + Hydrogen peroxide (R12989, EC 1.17.3.2). Catalysed by xanthine dehydrogenase/oxidase: XDH.
* AMP <=> Adenine. AMP + Diphosphate <=> Adenine + 5-Phospho-alpha-D-ribose 1-diphosphate (R00190, EC 2.4.2.7). Catalysed by adenine phosphoribosyltransferase: APRT.
* Adenosine <=> AMP. ATP + Adenosine <=> ADP + AMP (R00185, EC 2.7.1.20). Catalysed by adenosine kinase: ADK (116235079).
* Adenosine <=> Adenine. Adenosine + Orthophosphate <=> Adenine + alpha-D-Ribose 1-phosphate (R01561, EC 2.4.2.1). Catalysed by purine-nucleoside phosphorylase: PNP; purine-nucleoside/S-methyl-5'-thioadenosine phosphorylase / adenosine deaminase: LACC1.
* Xanthine => Xanthosine 5'-phosphate. Xanthosine 5'-phosphate + Diphosphate <=> Xanthine + 5-Phospho-alpha-D-ribose 1-diphosphate (R02142, EC 2.4.2.8). Catalysed by hypoxanthine phosphoribosyltransferase: HPRT1, 116243664.
* Xanthosine 5'-phosphate => Xanthosine. Xanthosine 5'-phosphate + H2O <=> Xanthosine + Orthophosphate (R02719, EC 3.1.3.5). Catalysed by 5'-nucleotidase: NT5C1A, 116231320, NT5C2, NT5M, NT5C1B, 116243050; 5'-nucleotidase: NT5E.
* Xanthosine <=> Xanthine. Xanthosine + Orthophosphate <=> Xanthine + alpha-D-Ribose 1-phosphate (R02297, EC 2.4.2.1). Catalysed by purine-nucleoside phosphorylase: PNP.
* ADP => AMP. ADP + H2O <=> AMP + Orthophosphate (R00122, EC 3.6.1.5). Catalysed by apyrase: ENTPD3 (116227146), ENTPD1 (116231740), ENTPD8 (116234124), 116234125, 116234420.
* ATP => ADP. ATP + H2O <=> ADP + Orthophosphate (R00086, EC 3.6.1.15, 3.6.1.5, 3.6.1.-). Catalysed by adenosinetriphosphatase: ENTPD2 (116234103); apyrase: ENTPD3, ENTPD1, ENTPD8, 116234125, 116234420; nucleoside-triphosphatase: NTPCR (116228175).
* ATP => AMP. ATP + H2O <=> AMP + Diphosphate (R00087, EC 3.6.1.9). Catalysed by ectonucleotide pyrophosphatase/phosphodiesterase family member 1/3: ENPP3 (116240226), ENPP1 (116240237).
* ATP => 3',5'-Cyclic AMP. ATP <=> 3',5'-Cyclic AMP + Diphosphate (R00089, EC 4.6.1.1). Catalysed by adenylate cyclase 1: ADCY1 (116228264); adenylate cyclase 2: ADCY2 (116226507); adenylate cyclase 3: ADCY3 (116235620); adenylate cyclase 5: ADCY5 (116227376); adenylate cyclase 7: ADCY7 (116243930); adenylate cyclase 8: ADCY8 (116227752); adenylate cyclase 9: ADCY9 (116230251).
* 3',5'-Cyclic AMP => AMP. 3',5'-Cyclic AMP + H2O <=> AMP (R00191, EC 3.1.4.17, 3.1.4.53). Catalysed by cAMP-specific phosphodiesterase 4: PDE4B (116235653), PDE4C (116235875), PDE4D (116236680); cGMP-inhibited 3',5'-cyclic phosphodiesterase B: PDE3B (116242987); dual 3',5'-cyclic-AMP and -GMP phosphodiesterase 11: PDE11A (116234054); calcium/calmodulin-dependent 3',5'-cyclic nucleotide phosphodiesterase: PDE1A (116234036), PDE1C (116238585), PDE1B (116239665); cGMP-dependent 3',5'-cyclic phosphodiesterase: PDE2A (116236479); high affinity cAMP-specific 3',5'-cyclic phosphodiesterase 7: PDE7B (116240443), PDE7A (116242221); high affinity cAMP-specific and IBMX-insensitive 3',5'-cyclic phosphodiesterase 8: PDE8A (116225339), PDE8B (116239905); cAMP and cAMP-inhibited cGMP 3',5'-cyclic phosphodiesterase 10: PDE10A (116242196); cGMP-inhibited 3',5'-cyclic phosphodiesterase A: PDE3A (116231824).
* GMP => IMP. IMP + Ammonia + NADP+ <=> GMP + NADPH + H+ (R01134, EC 1.7.1.7). Catalysed by GMP reductase: GMPR (116226475).
* Guanine => GMP. GMP + Diphosphate <=> Guanine + 5-Phospho-alpha-D-ribose 1-diphosphate (R01229, EC 2.4.2.8). Catalysed by hypoxanthine phosphoribosyltransferase: HPRT1, 116243664.
* GDP => GMP. GDP + H2O <=> GMP + Orthophosphate (R00328, EC 3.6.1.5, 3.6.1.6). Catalysed by apyrase: ENTPD3, ENTPD1, ENTPD8, 116234125, 116234420; ectonucleoside triphosphate diphosphohydrolase 5/6: ENTPD5 (116229389), ENTPD6 (116231490); soluble calcium-activated nucleotidase 1: CANT1 (116232535); ectonucleoside triphosphate diphosphohydrolase 4: ENTPD4 (116238379).
* dGTP => dGMP. dGTP + H2O <=> dGMP + Diphosphate (R01855, EC 3.6.1.-). Catalysed by XTP/dITP diphosphohydrolase: ITPA (116230496).
* dGMP <=> Deoxyguanosine. dGMP + H2O <=> Deoxyguanosine + Orthophosphate (R01968, EC 3.1.3.5, 3.1.3.89). Catalysed by 5'-nucleotidase: NT5C1A, 116231320, NT5C2, NT5M, NT5C1B, 116243050; 5'-deoxynucleotidase: HDDC2; 5'-nucleotidase: NT5E.
* Deoxyguanosine <=> dGMP. ATP + Deoxyguanosine <=> ADP + dGMP (R01967, EC 2.7.1.113). Catalysed by deoxycitidine/deoxyadenosine/deoxyguanosine kinase: DCK, 116232174; deoxyguanosine kinase: DGUOK (116234496).
* dGMP <=> dGDP. ATP + dGMP <=> ADP + dGDP (R02090, EC 2.7.4.8). Catalysed by guanylate kinase: GUK1.
* N6-Succino-2-amino-2'-deoxyadenylate => dZMP. N6-Succino-2-amino-2'-deoxyadenylate <=> dZMP + Fumarate (R12851, EC 4.3.2.2). Catalysed by adenylosuccinate lyase: ADSL.
* dZMP => dZDP. dZMP + ATP <=> dZDP + ADP (R12852, EC 2.7.4.8). Catalysed by guanylate kinase: GUK1.
* dZDP => dZTP. dZDP + ATP <=> dZTP + ADP (R12853, EC 2.7.4.6). Catalysed by nucleoside-diphosphate kinase: NME3, NME4, 116232403, 116232404, NME6, NME7.
* Deoxyguanosine <=> Guanine. Deoxyguanosine + Orthophosphate <=> Guanine + 2-Deoxy-D-ribose 1-phosphate (R01969, EC 2.4.2.1). Catalysed by purine-nucleoside phosphorylase: PNP.
* GTP => GDP. GTP + H2O <=> GDP + Orthophosphate (R00335, EC 3.6.1.5). Catalysed by apyrase: ENTPD3, ENTPD1, ENTPD8, 116234125, 116234420.
* GTP => GMP. GTP + H2O <=> GMP + Diphosphate (R00426, EC 3.6.1.9). Catalysed by ectonucleotide pyrophosphatase/phosphodiesterase family member 1/3: ENPP3, ENPP1.
* Guanosine 3'-diphosphate 5'-triphosphate <=> Guanosine 3',5'-bis(diphosphate). Guanosine 3'-diphosphate 5'-triphosphate + H2O <=> Guanosine 3',5'-bis(diphosphate) + Orthophosphate (R03409, EC 3.6.1.11). Catalysed by exopolyphosphatase: PRUNE1 (116238458).
* GTP => 3',5'-Cyclic GMP. GTP <=> 3',5'-Cyclic GMP + Diphosphate (R00434, EC 4.6.1.1, 4.6.1.2). Catalysed by adenylate cyclase 1: ADCY1; adenylate cyclase 2: ADCY2; adenylate cyclase 3: ADCY3; adenylate cyclase 5: ADCY5; adenylate cyclase 7: ADCY7; adenylate cyclase 8: ADCY8; adenylate cyclase 9: ADCY9; guanylate cyclase soluble subunit alpha: GUCY1A2 (116237203), GUCY1A1 (116243161); guanylate cyclase soluble subunit beta: 116230814, GUCY1B1 (116243134); heat-stable enterotoxin receptor: GUCY2C (116233426); guanylate cyclase 2F: GUCY2F (116233919); atrial natriuretic peptide receptor 1: NPR1 (116239573); atrial natriuretic peptide receptor 2: NPR2 (116239692), 116239745.
* 3',5'-Cyclic GMP => GMP. 3',5'-Cyclic GMP + H2O <=> GMP (R01234, EC 3.1.4.17, 3.1.4.35). Catalysed by cGMP-inhibited 3',5'-cyclic phosphodiesterase B: PDE3B; dual 3',5'-cyclic-AMP and -GMP phosphodiesterase 11: PDE11A; calcium/calmodulin-dependent 3',5'-cyclic nucleotide phosphodiesterase: PDE1A, PDE1C, PDE1B; rod cGMP-specific 3',5'-cyclic phosphodiesterase subunit beta: PDE6B (116239293); cone cGMP-specific 3',5'-cyclic phosphodiesterase subunit alpha': PDE6C (116231771); retinal rod rhodopsin-sensitive cGMP 3',5'-cyclic phosphodiesterase subunit delta: PDE6D (116235378); retinal rod rhodopsin-sensitive cGMP 3',5'-cyclic phosphodiesterase subunit gamma: PDE6G (116232507); retinal cone rhodopsin-sensitive cGMP 3',5'-cyclic phosphodiesterase subunit gamma: PDE6H (116233242); high affinity cGMP-specific 3',5'-cyclic phosphodiesterase 9: PDE9A (116229890); cGMP-specific 3',5'-cyclic phosphodiesterase: PDE5A (116231237); cGMP-dependent 3',5'-cyclic phosphodiesterase: PDE2A; cAMP and cAMP-inhibited cGMP 3',5'-cyclic phosphodiesterase 10: PDE10A; cGMP-inhibited 3',5'-cyclic phosphodiesterase A: PDE3A.
* P1,P3-Bis(5'-adenosyl) triphosphate => ADP. P1,P3-Bis(5'-adenosyl) triphosphate + H2O <=> ADP + AMP (R00187, EC 3.6.1.29). Catalysed by bis(5'-adenosyl)-triphosphatase: FHIT (116237313); ectonucleotide pyrophosphatase/phosphodiesterase family member 4: ENPP4 (116236337).
* ITP => IDP. ITP + H2O <=> IDP + Orthophosphate (R00719, EC 3.6.1.5). Catalysed by apyrase: ENTPD3, ENTPD1, ENTPD8, 116234125, 116234420.
* IDP <=> ITP. ATP + IDP <=> ADP + ITP (R00722, EC 2.7.4.6). Catalysed by nucleoside-diphosphate kinase: NME3, NME4, 116232403, 116232404, NME6, NME7; adenylate/nucleoside-diphosphate kinase: AK9.
* ITP => IMP. ITP + H2O <=> IMP + Diphosphate (R00720, EC 3.6.1.66). Catalysed by XTP/dITP diphosphohydrolase: ITPA.
* IDP => IMP. IDP + H2O <=> IMP + Orthophosphate (R00961, EC 3.6.1.5, 3.6.1.6, 3.6.1.64). Catalysed by apyrase: ENTPD3, ENTPD1, ENTPD8, 116234125, 116234420; ectonucleoside triphosphate diphosphohydrolase 5/6: ENTPD5, ENTPD6; soluble calcium-activated nucleotidase 1: CANT1; ectonucleoside triphosphate diphosphohydrolase 4: ENTPD4; U8 snoRNA-decapping enzyme: 116240186.
* ADP-ribose => D-Ribose 5-phosphate. ADP-ribose + H2O <=> AMP + D-Ribose 5-phosphate (R01054, EC 3.6.1.13, 3.6.1.53). Catalysed by manganese-dependent ADP-ribose/CDP-alcohol diphosphatase: ADPRM (116235560); ADP-ribose diphosphatase / 8-oxo-dGDP phosphatase / ADP-D-ribose pyrophosphorylase: NUDT5 (116242624); ADP-ribose diphosphatase: NUDT9 (116231093).
* alpha-D-Ribose 1-phosphate <=> D-Ribose 5-phosphate (R01057, EC 5.4.2.2, 5.4.2.7). Catalysed by phosphoglucomutase: PGM1 (116235516); phosphoglucomutase / phosphopentomutase: PGM2 (116225850).
* XTP => Xanthosine 5'-phosphate. XTP + H2O <=> Xanthosine 5'-phosphate + Diphosphate (R02720, EC 3.6.1.66). Catalysed by XTP/dITP diphosphohydrolase: ITPA.
* dIDP <=> dITP. ATP + dIDP <=> ADP + dITP (R03530, EC 2.7.4.6). Catalysed by nucleoside-diphosphate kinase: NME3, NME4, 116232403, 116232404, NME6, NME7; adenylate/nucleoside-diphosphate kinase: AK9.
* dITP => 2'-Deoxyinosine 5'-phosphate. dITP + H2O <=> 2'-Deoxyinosine 5'-phosphate + Diphosphate (R03531, EC 3.6.1.66). Catalysed by XTP/dITP diphosphohydrolase: ITPA.
* dIDP => 2'-Deoxyinosine 5'-phosphate. dIDP + H2O <=> 2'-Deoxyinosine 5'-phosphate + Orthophosphate (R10235, EC 3.6.1.64). Catalysed by U8 snoRNA-decapping enzyme: 116240186.
* Sulfate => Adenylyl sulfate. ATP + Sulfate <=> Diphosphate + Adenylyl sulfate (R00529, EC 2.7.7.4). Catalysed by 3'-phosphoadenosine 5'-phosphosulfate synthase: PAPSS2 (116234766), PAPSS1 (116238045).
* Adenylyl sulfate => 3'-Phosphoadenylyl sulfate. ATP + Adenylyl sulfate <=> ADP + 3'-Phosphoadenylyl sulfate (R00509, EC 2.7.1.25). Catalysed by 3'-phosphoadenosine 5'-phosphosulfate synthase: PAPSS2, PAPSS1.

## Compounds on the reference map, across all species
ATP; ADP; CO2; Ammonia; AMP; GDP; Glycine; DNA; GTP; RNA; Glyoxylate; 3'-Phosphoadenylyl sulfate; Adenosine 3',5'-bisphosphate; Sulfate; L-Glutamine; ITP; Urea; IDP; D-Ribose 5-phosphate; 5-Phospho-alpha-D-ribose 1-diphosphate; IMP; dATP; GMP; Adenine; Carbamoyl phosphate; dADP; Oxalate; Adenosine; Adenylyl sulfate; Guanine; Hypoxanthine; dGTP; HCO3-; Inosine; ADP-ribose; Deoxyguanosine; dAMP; dGDP; dGMP; Urate; Xanthine; Guanosine; Allantoate; Deoxyadenosine; 3',5'-Cyclic AMP; (S)-Ureidoglycolate; alpha-D-Ribose 1-phosphate; Xanthosine 5'-phosphate; XTP; Oxalureate; 3',5'-Cyclic GMP; Guanosine 3',5'-bis(diphosphate); P1,P4-Bis(5'-adenosyl)tetraphosphate; P1,P4-Bis(5'-guanosyl) tetraphosphate; dIDP; dITP; 3'-AMP; Oxamate; Xanthosine; (S)-Ureidoglycine; (R)(-)-Allantoin; (S)-Allantoin; 2',3'-Cyclic AMP; N-Formiminoglycine; 5-Phosphoribosylamine; Aminoimidazole ribotide; Adenosine tetraphosphate; Inosine 5'-tetraphosphate; N6-(1,2-Dicarboxyethyl)-AMP; 5'-Phosphoribosylglycinamide; 5-Amino-4-imidazolecarboxyamide; 5'-Phosphoribosyl-N-formylglycinamide; P1,P4-Bis(5'-xanthosyl) tetraphosphate; Guanosine 3'-diphosphate 5'-triphosphate; 2-(Formamido)-N1-(5'-phosphoribosyl)acetamidine; 1-(5'-Phosphoribosyl)-5-amino-4-imidazolecarboxamide; 1-(5'-Phosphoribosyl)-5-formamido-4-imidazolecarboxamide; 1-(5-Phospho-D-ribosyl)-5-amino-4-imidazolecarboxylate; 1-(5'-Phosphoribosyl)-5-amino-4-(N-succinocarboxamide)-imidazole; 5-Aminoimidazole; Deoxyinosine; Urate-3-ribonucleoside; 5-Ureido-4-imidazole carboxylate; 5-Amino-4-imidazole carboxylate; Acetyl adenylate; Guanosine 3'-phosphate; 2',3'-Cyclic GMP; Imidazolone; 2'-Deoxyinosine 5'-phosphate; P1,P3-Bis(5'-adenosyl) triphosphate; 5'-Benzoylphosphoadenosine; 5'-Butyrylphosphoinosine; 5-Hydroxyisourate; 5-Hydroxy-2-oxo-4-ureido-2,5-dihydro-1H-imidazole-5-carboxylate; 5-Carboxyamino-1-(5-phospho-D-ribosyl)imidazole; N6-Succino-2-amino-2'-deoxyadenylate; dZMP; dZDP; dZTP; 8-Hydroxyadenine; 2,8-Dihydroxyadenine

Name of this pathway: Purine metabolism - Phasianus colchicus (Ring-necked pheasant)
KEGG pathway pcoc00230
Class: Metabolism > Nucleotide metabolism

## Modules complete in this genome
* Adenine ribonucleotide biosynthesis, IMP => ADP,ATP (M00049)
* Guanine ribonucleotide biosynthesis, IMP => GDP,GTP (M00050)
* Deoxyribonucleotide biosynthesis, ADP/GDP/CDP/UDP => dATP/dGTP/dCTP/dUTP (M00053)
* PRPP biosynthesis, ribose-5P => PRPP (M00005)
* Guanine ribonucleotide degradation, GMP => Urate (M00959)
* Adenine ribonucleotide degradation, AMP => Urate (M00958)

## Related pathways
* Pentose phosphate pathway; Arginine biosynthesis; Alanine, aspartate and glutamate metabolism; Glycine, serine and threonine metabolism; Histidine metabolism; Glyoxylate and dicarboxylate metabolism; Thiamine metabolism; Riboflavin metabolism; Folate biosynthesis
